# Protein modification > cysteine disulfide formation > apoplast

Organism: Allium sativum
Source: MapMan bin assignment (PLAZA 5.0)

Protein modification > cysteine disulfide formation > apoplast > atypical quiescin sulfhydryl oxidase (QSOX) (2):
- Asa0G05803
- Asa8G05485

Identifier: 18.12.4
Parent bin: Protein modification > cysteine disulfide formation
Child terms with annotated genes: Protein modification > cysteine disulfide formation > apoplast > atypical quiescin sulfhydryl oxidase (QSOX) (2)
